# Aminoacyl-tRNA biosynthesis - Thermodesulfobacterium commune
KEGG pathway tcm00970
Organism: Thermodesulfobacterium commune (Prokaryotes > Bacteria > Thermodesulfobacteriota > Thermodesulfobacterium)
Projected from a reference pathway through KEGG orthologs, so not all of it need apply to this organism.
Class: Genetic Information Processing > Translation

[Reactions]
* L-Tyrosine => L-Tyrosyl-tRNA(Tyr). ATP + L-Tyrosine + tRNA(Tyr) <=> AMP + Diphosphate + L-Tyrosyl-tRNA(Tyr) (R02918, EC 6.1.1.1). Catalysed by tyrosyl-tRNA synthetase: HL41_03635.
* L-Alanine => L-Alanyl-tRNA. ATP + L-Alanine + tRNA(Ala) <=> AMP + Diphosphate + L-Alanyl-tRNA (R03038, EC 6.1.1.7). Catalysed by alanyl-tRNA synthetase: HL41_04725.
* L-Arginine => L-Arginyl-tRNA(Arg). ATP + L-Arginine + tRNA(Arg) <=> AMP + Diphosphate + L-Arginyl-tRNA(Arg) (R03646, EC 6.1.1.19). Catalysed by arginyl-tRNA synthetase: argS (HL41_01185).
* L-Asparaginyl-tRNA(Asn) => L-Aspartyl-tRNA(Asn). L-Asparaginyl-tRNA(Asn) + L-Glutamate + Orthophosphate + ADP <=> L-Aspartyl-tRNA(Asn) + L-Glutamine + ATP + H2O (R04212, EC 6.3.5.6). Catalysed by aspartyl-tRNA(Asn)/glutamyl-tRNA(Gln) amidotransferase subunit A: gatA (HL41_04100); aspartyl-tRNA(Asn)/glutamyl-tRNA(Gln) amidotransferase subunit B: HL41_03390; aspartyl-tRNA(Asn)/glutamyl-tRNA(Gln) amidotransferase subunit C: gatC (HL41_04095).
* L-Cysteine => L-Cysteinyl-tRNA(Cys). ATP + L-Cysteine + tRNA(Cys) <=> AMP + Diphosphate + L-Cysteinyl-tRNA(Cys) (R03650, EC 6.1.1.16). Catalysed by cysteinyl-tRNA synthetase: cysS (HL41_05600), HL41_07435.
* Glutaminyl-tRNA => L-Glutamyl-tRNA(Gln). Glutaminyl-tRNA + L-Glutamate + Orthophosphate + ADP <=> L-Glutamyl-tRNA(Gln) + L-Glutamine + ATP + H2O (R03905, EC 6.3.5.7). Catalysed by aspartyl-tRNA(Asn)/glutamyl-tRNA(Gln) amidotransferase subunit A: gatA; aspartyl-tRNA(Asn)/glutamyl-tRNA(Gln) amidotransferase subunit B: HL41_03390; aspartyl-tRNA(Asn)/glutamyl-tRNA(Gln) amidotransferase subunit C: gatC.
* Glycine => Glycyl-tRNA(Gly). ATP + Glycine + tRNA(Gly) <=> AMP + Diphosphate + Glycyl-tRNA(Gly) (R03654, EC 6.1.1.14). Catalysed by glycyl-tRNA synthetase alpha chain: HL41_00865; glycyl-tRNA synthetase beta chain: HL41_00860.
* L-Histidine => L-Histidyl-tRNA(His). ATP + L-Histidine + tRNA(His) <=> AMP + Diphosphate + L-Histidyl-tRNA(His) (R03655, EC 6.1.1.21). Catalysed by histidyl-tRNA synthetase: HL41_07205.
* L-Isoleucine => L-Isoleucyl-tRNA(Ile). ATP + L-Isoleucine + tRNA(Ile) <=> AMP + Diphosphate + L-Isoleucyl-tRNA(Ile) (R03656, EC 6.1.1.5). Catalysed by isoleucyl-tRNA synthetase: ileS (HL41_01850).
* L-Leucine => L-Leucyl-tRNA. ATP + L-Leucine + tRNA(Leu) <=> AMP + Diphosphate + L-Leucyl-tRNA (R03657, EC 6.1.1.4). Catalysed by leucyl-tRNA synthetase: HL41_04265.
* L-Lysine => L-Lysyl-tRNA. ATP + L-Lysine + tRNA(Lys) <=> AMP + Diphosphate + L-Lysyl-tRNA (R03658, EC 6.1.1.6). Catalysed by lysyl-tRNA synthetase, class II: lysS (HL41_00935).
* L-Methionine => L-Methionyl-tRNA. ATP + L-Methionine + tRNA(Met) <=> AMP + Diphosphate + L-Methionyl-tRNA (R03659, EC 6.1.1.10). Catalysed by methionyl-tRNA synthetase: HL41_00415.
* L-Methionyl-tRNA + 10-Formyltetrahydrofolate <=> Tetrahydrofolate + N-Formylmethionyl-tRNA (R03940, EC 2.1.2.9). Catalysed by methionyl-tRNA formyltransferase: HL41_02840.
* L-Phenylalanine => L-Phenylalanyl-tRNA(Phe). ATP + L-Phenylalanine + tRNA(Phe) <=> AMP + Diphosphate + L-Phenylalanyl-tRNA(Phe) (R03660, EC 6.1.1.20). Catalysed by phenylalanyl-tRNA synthetase alpha chain: pheS (HL41_05965); phenylalanyl-tRNA synthetase beta chain: HL41_05960.
* L-Proline => L-Prolyl-tRNA(Pro). ATP + L-Proline + tRNA(Pro) <=> AMP + Diphosphate + L-Prolyl-tRNA(Pro) (R03661, EC 6.1.1.15). Catalysed by prolyl-tRNA synthetase: HL41_08530.
* L-Serine => L-Seryl-tRNA(Ser). ATP + L-Serine + tRNA(Ser) <=> AMP + Diphosphate + L-Seryl-tRNA(Ser) (R03662, EC 6.1.1.11). Catalysed by seryl-tRNA synthetase: HL41_00240.
* L-Threonine => L-Threonyl-tRNA(Thr). ATP + L-Threonine + tRNA(Thr) <=> AMP + Diphosphate + L-Threonyl-tRNA(Thr) (R03663, EC 6.1.1.3). Catalysed by threonyl-tRNA synthetase: HL41_03425.
* L-Tryptophan => L-Tryptophanyl-tRNA(Trp). ATP + L-Tryptophan + tRNA(Trp) <=> AMP + Diphosphate + L-Tryptophanyl-tRNA(Trp) (R03664, EC 6.1.1.2). Catalysed by tryptophanyl-tRNA synthetase: HL41_03690.
* L-Valine => L-Valyl-tRNA(Val). ATP + L-Valine + tRNA(Val) <=> AMP + Diphosphate + L-Valyl-tRNA(Val) (R03665, EC 6.1.1.9). Catalysed by valyl-tRNA synthetase: HL41_03240.
* L-Aspartate => L-Aspartyl-tRNA(Asp). tRNA(Asp) + L-Aspartate + ATP <=> L-Aspartyl-tRNA(Asp) + Diphosphate + AMP (R05577, EC 6.1.1.12). Catalysed by aspartyl-tRNA synthetase: HL41_01230.
* L-Glutamate => L-Glutamyl-tRNA(Glu). tRNA(Glu) + L-Glutamate + ATP <=> L-Glutamyl-tRNA(Glu) + Diphosphate + AMP (R05578, EC 6.1.1.17). Catalysed by glutamyl-tRNA synthetase: HL41_03130.
* L-Serine => L-Seryl-tRNA(Sec). ATP + L-Serine + tRNA(Sec) <=> AMP + Diphosphate + L-Seryl-tRNA(Sec) (R08218, EC 6.1.1.11). Catalysed by seryl-tRNA synthetase: HL41_00240.
* L-Seryl-tRNA(Sec) => L-Selenocysteinyl-tRNA(Sec). L-Seryl-tRNA(Sec) + Selenophosphoric acid <=> L-Selenocysteinyl-tRNA(Sec) + Orthophosphate (R08219, EC 2.9.1.1). Catalysed by L-seryl-tRNA(Ser) seleniumtransferase: HL41_01020.

[Other genes on the map]
* HL41_02905: tRNA-Ala [K14218]
* HL41_03115: tRNA-Ala [K14218]
* HL41_06845: tRNA-Ala [K14218]
* HL41_02795: tRNA-Arg [K14219]
* HL41_04000: tRNA-Arg [K14219]
* HL41_04410: tRNA-Arg [K14219]
* HL41_07495: tRNA-Arg [K14219]
* HL41_05235: tRNA-Asn [K14220]
* HL41_02330: tRNA-Asp [K14221]
* HL41_03295: tRNA-Cys [K14222]
* HL41_06405: tRNA-Gln [K14223]
* HL41_06620: tRNA-Gln [K14223]
* HL41_02195: tRNA-Glu [K14224]
* HL41_02865: tRNA-Glu [K14224]
* HL41_02060: tRNA-Gly [K14225]
* HL41_02215: tRNA-Gly [K14225]
* HL41_08945: tRNA-Gly [K14225]
* HL41_01435: tRNA-His [K14226]
* HL41_06850: tRNA-Ile [K14227]
* HL41_01785: tRNA-Leu [K14228]
* HL41_04510: tRNA-Leu [K14228]
* HL41_05100: tRNA-Leu [K14228]
* HL41_05845: tRNA-Leu [K14228]
* HL41_08805: tRNA-Leu [K14228]
* HL41_02200: tRNA-Lys [K14229]
* HL41_07945: tRNA-Lys [K14229]
* HL41_00365: tRNA-Met [K14230]
* HL41_00675: tRNA-Met [K14230]
* HL41_03285: tRNA-Met [K14230]
* HL41_00110: tRNA-Phe [K14231]
* HL41_02890: tRNA-Pro [K14232]
* HL41_04875: tRNA-Pro [K14232]
* HL41_06770: tRNA-Pro [K14232]
* HL41_02650: tRNA-Ser [K14233]
* HL41_06615: tRNA-Ser [K14233]
* HL41_08285: tRNA-Ser [K14233]
* HL41_08390: tRNA-Ser [K14233]
* HL41_06610: tRNA-Thr [K14234]
* HL41_08370: tRNA-Thr [K14234]
* HL41_08950: tRNA-Thr [K14234]
* HL41_08965: tRNA-Trp [K14235]
* HL41_08940: tRNA-Tyr [K14236]
* HL41_00055: tRNA-Val [K14237]
* HL41_03430: tRNA-Val [K14237]
* HL41_08840: tRNA-Val [K14237]
* HL41_07535: tRNA-Sec [K14238]
